EMBL GEMs Roseovarius azorensis DSM 100674: Lysine metabolism
Organism: Roseovarius azorensis DSM 100674
16 reactions and 9 genes.
The model file names no subsystems; reactions are grouped by the subsystem or pathway that their identifiers have in BiGG, VMH, KEGG or MetaCyc, so a group may be only a fragment of its pathway.

1. Lysine oxygenase, EC 1.13.12.2
   L-Lysine + O2 → CO2 + H+ + H2O + 5-Aminopentanamide  (cytosol)

2. APENTAMAH, EC 3.5.1.30
   H2O + 5-Aminopentanamide → 5-Aminopentanoate + Ammonia  (cytosol)

3. 5-aminopentanoate:2-oxoglutarate aminotransferase, EC 2.6.1.48
   2-Oxoglutarate + 5-Aminopentanoate ⇌ L-Glutamate + 5-Oxopentanoate  (cytosol)

4. 2 aminoadipate transaminase, EC 2.6.1.39
   L-Glutamate + 2 Oxoadipate ⇌ 2-Oxoglutarate + L 2 Aminoadipate  (cytosol)

5. D Lysine2 oxoglutarate aminotransferase
   2-Oxoglutarate + D-Lysine ⇌ D-Glutamate + 6-Amino-2-oxohexanoate  (cytosol)

6. PPD2CSPp spontaneous cyclization reaction
   6-Amino-2-oxohexanoate ⇌ H2O + Delta1-Piperideine-2-carboxylate  (cytosol)

7. L PipecolateNADP 2 oxidoreductase, EC 1.5.1.21
   H+ + NADPH + Delta1-Piperideine-2-carboxylate → NADP+ + L-Pipecolate  (cytosol)
   Genes: WP_093034988.1

8. L Pipecolateoxygen 1 6 oxidoreductase, EC 1.5.3.7
   O2 + L-Pipecolate → H+ + Hydrogen peroxide + 2,3,4,5-Tetrahydropyridine-2-carboxylate  (cytosol)
   Genes: WP_093038811.1

9. AAPSAS, EC 1.2.1.31, 1.4.1.18
   H+ + H2O + 2,3,4,5-Tetrahydropyridine-2-carboxylate ⇌ L 2 Aminoadipate 6 semialdehyde  (cytosol)

10. L-aminoadipate-semialdehyde dehydrogenase (NADH), EC 1.2.1.31
   H2O + NAD+ + L 2 Aminoadipate 6 semialdehyde → 2 H+ + NADH + L 2 Aminoadipate  (cytosol)

11. Glutarate-semialdehyde:NAD+ oxidoreductase, EC 1.2.1.20
   H2O + NAD+ + 5-Oxopentanoate → 2 H+ + NADH + Glutarate  (cytosol)
   Genes: WP_093031853.1 or WP_093037439.1 or WP_093039268.1

12. Glutaryl-CoA synthetase, EC 6.2.1.6
   ATP + CoA + Glutarate → ADP + Phosphate + Glutaryl-CoA  (cytosol)
   Genes: WP_093035409.1

13. Glutaryl-CoA dehydrogenase (citosol), EC 1.3.99.7
   FAD + H+ + Glutaryl-CoA → Crotonoyl-CoA + CO2 + FADH2  (cytosol)
   Genes: WP_093038810.1

14. Lysine racemase, EC 5.1.1.9
   L-Lysine ⇌ D-Lysine  (cytosol)

15. 2 Oxoadipatelipoamde 2 oxidoreductase decarboxylating and acceptor succinylating, EC 1.2.4.2
   H+ + 2 Oxoadipate + Lipoamide → CO2 + S-Glutaryldihydrolipoamide  (cytosol)
   Genes: WP_093035415.1

16. Glutaryl CoAdihydrolipoamide S succinyltransferase, EC 2.3.1.61
   CoA + S-Glutaryldihydrolipoamide → Dihydrolipoamide + Glutaryl-CoA  (cytosol)
   Genes: WP_093035412.1